One subsystem of AGORA2 Bacteroides ovatus ERR1203959, a genome-scale metabolic model of Bacteroides ovatus ERR1203959, version 2.01: 12 reactions and 19 genes.

- 2 ATP + L-glutamine + H2O + Bicarbonate => 2 ADP + Carbamoyl phosphate + L-glutamate + 2 H+ + phosphate in the cytosol. Carbamoyl-Phosphate Synthase (Glutamine-Hydrolysing) (EC 6.3.5.5), encoded by (ERR1203959.contigs.RAST.CDS.3485 or ERR1203959.contigs.RAST.CDS.2812) and ERR1203959.contigs.RAST.CDS.3484.
- L-aspartate + Carbamoyl phosphate => N-Carbamoyl-L-aspartate + H+ + phosphate in the cytosol. aspartate carbamoyltransferase (EC 2.1.3.2), encoded by ERR1203959.contigs.RAST.CDS.4726 or ERR1203959.contigs.RAST.CDS.4725.
- (S)-dihydroorotate + H2O <=> N-Carbamoyl-L-aspartate + H+ in the cytosol. Dihydroorotase (EC 3.5.2.3), encoded by ERR1203959.contigs.RAST.CDS.4818.
- ATP + L-glutamine + H2O + UTP => ADP + CTP + L-glutamate + 2 H+ + phosphate in the cytosol. CTP Synthase (Glutamine) (EC 6.3.4.2), encoded by ERR1203959.contigs.RAST.CDS.4578.
- (S)-dihydroorotate + Ubiquinone-8 => Orotate + Ubiquinol-8 in the cytosol. dihydoorotic acid dehydrogenase (quinone8) (EC 1.3.5.2), encoded by (ERR1203959.contigs.RAST.CDS.2098 and ERR1203959.contigs.RAST.CDS.2097) or ERR1203959.contigs.RAST.CDS.5173.
- Orotate + 5-Phospho-alpha-D-ribose 1-diphosphate => Orotidine 5-phosphate + Diphosphate in the cytosol. Orotidine-5-phosphate pyrophosphate phosphoribosyltransferase (EC 2.4.2.10), encoded by ERR1203959.contigs.RAST.CDS.3031.
- H+ + Orotidine 5-phosphate => CO2 + UMP in the cytosol. Orotidine-5-Phosphate Decarboxylase (EC 4.1.1.23), encoded by ERR1203959.contigs.RAST.CDS.2613.
- (S)-dihydroorotate + Menaquinone 8 => Menaquinol 8 + Orotate in the cytosol. dihydroorotic acid (menaquinone-8) (EC 1.3.5.2), encoded by (ERR1203959.contigs.RAST.CDS.2097 and ERR1203959.contigs.RAST.CDS.2098) or ERR1203959.contigs.RAST.CDS.5173.
- ATP + Uridine => ADP + H+ + UMP in the cytosol. Uridine Kinase (ATP:Uridine) (EC 2.7.1.213, 2.7.1.48), encoded by ERR1203959.contigs.RAST.CDS.4765 or ERR1203959.contigs.RAST.CDS.1216.
- GTP + Uridine => GDP + H+ + UMP in the cytosol. uridine kinase (GTP:Uridine) (EC 2.7.1.48), encoded by ERR1203959.contigs.RAST.CDS.1216 or ERR1203959.contigs.RAST.CDS.4765.
- ITP(3-) + Uridine => H+ + IDP(3-) + UMP in the cytosol. uridine kinase (ITP:Uridine) (EC 2.7.1.48), encoded by ERR1203959.contigs.RAST.CDS.4765 or ERR1203959.contigs.RAST.CDS.1216.
- alpha-D-Ribose 5-phosphate + uracil <=> H2O + Pseudouridine 5-phosphate in the cytosol. yUMP synthetase (EC 4.2.1.70), encoded by (ERR1203959.contigs.RAST.CDS.2631 and ERR1203959.contigs.RAST.CDS.3925) or (unknown gene and ERR1203959.contigs.RAST.CDS.3052 and ERR1203959.contigs.RAST.CDS.4915 and unknown gene and ERR1203959.contigs.RAST.CDS.755 and unknown gene).

Subsystem: Pyrimidine synthesis